L-valine degradation in Eutrema salsugineum

Class: Amino-acid degradation. Proteins placed by automatic annotation (unreviewed entries).

Member: 3-hydroxyisobutyrate dehydrogenase (EC 1.1.1.31). Genes: EUTSA_v10025955mg (V4P6U4)
  3-hydroxy-2-methylpropanoate + NAD(+) = 2-methyl-3-oxopropanoate + NADH + H(+) [RHEA:17681]
